L-phenylalanine biosynthesis in Acinetobacter colistiniresistens

Class: Amino-acid biosynthesis. Proteins placed by automatic annotation (unreviewed entries).

Sub-pathway: phenylpyruvate from prephenate
Step 1 of 1: prephenate dehydratase (EC 4.2.1.51); chorismate mutase (EC 5.4.99.5). Genes: F889_02640 (N9QVB8)
  prephenate + H(+) = 3-phenylpyruvate + CO2 + H2O [RHEA:21648]
  chorismate = prephenate [RHEA:13897]
